Organism: Macaca nemestrina. Proteins placed by automatic annotation (unreviewed entries).

Member: alkylglycerone-phosphate synthase (EC 2.5.1.26). Genes: ENSMNEG00000043672.1 (A0A2K6E0P4)
  a long chain fatty alcohol + a 1-acylglycerone 3-phosphate = a 1-O-alkylglycerone 3-phosphate + a long-chain fatty acid + H(+) [RHEA:36171]
Member: alkylglycerone-phosphate synthase (EC 2.5.1.26). Genes: ENSMNEG00000043672.1 (A0A2K6E0N8)
  a long chain fatty alcohol + a 1-acylglycerone 3-phosphate = a 1-O-alkylglycerone 3-phosphate + a long-chain fatty acid + H(+) [RHEA:36171]
  1-hexadecanoylglycerone 3-phosphate + a long-chain fatty acid = a 1-acylglycerone 3-phosphate + hexadecanoate [RHEA:40727]
  1-hexadecanoylglycerone 3-phosphate + hexadecan-1-ol = 1-O-hexadecylglycerone 3-phosphate + hexadecanoate + H(+) [RHEA:40659]

Pathway: ether lipid biosynthesis (glycerolipid metabolism) in Macaca nemestrina.
